Pathway: Pyrimidine metabolism - Ruminococcus lactaris
KEGG pathway rlr00240
Organism: Ruminococcus lactaris (Prokaryotes > Bacteria > Clostridia > Mediterraneibacter)
Derived from the reference map by orthology, which does not show that the pathway is active here.
Class: Metabolism > Nucleotide metabolism

De novo pyrimidine biosynthesis, glutamine (+ PRPP) => UMP (module M00051, complete in this genome):
Step 1: L-Glutamine => Carbamoyl phosphate. 2 ATP + L-Glutamine + HCO3- + H2O <=> 2 ADP + Orthophosphate + L-Glutamate + Carbamoyl phosphate (R00575, EC 6.3.5.5). Catalysed by carbamoyl-phosphate synthase large subunit: carB (NQ541_08430); carbamoyl-phosphate synthase small subunit: NQ541_08435.
Step 2: Carbamoyl phosphate => N-Carbamoyl-L-aspartate. Carbamoyl phosphate + L-Aspartate <=> Orthophosphate + N-Carbamoyl-L-aspartate (R01397, EC 2.1.3.2). Catalysed by aspartate carbamoyltransferase catalytic subunit: pyrB (NQ541_07005); aspartate carbamoyltransferase regulatory subunit: NQ541_07010.
Step 3: N-Carbamoyl-L-aspartate <=> (S)-Dihydroorotate. (S)-Dihydroorotate + H2O <=> N-Carbamoyl-L-aspartate (R01993, EC 3.5.2.3). Catalysed by dihydroorotase: NQ541_01935.
Step 4: (S)-Dihydroorotate <=> Orotate. (S)-Dihydroorotate + NAD+ <=> Orotate + H+ + NADH (R01869, EC 1.3.1.14). Catalysed by dihydroorotate dehydrogenase electron transfer subunit: NQ541_10165; dihydroorotate dehydrogenase (NAD+) catalytic subunit: NQ541_10160.
Step 5: Orotate + 5-Phospho-alpha-D-ribose 1-diphosphate <=> Orotidine 5'-phosphate. Orotidine 5'-phosphate + Diphosphate <=> Orotate + 5-Phospho-alpha-D-ribose 1-diphosphate (R01870, EC 2.4.2.10). Catalysed by orotate phosphoribosyltransferase: pyrE (NQ541_10155).
Step 6: Orotidine 5'-phosphate => UMP. Orotidine 5'-phosphate <=> UMP + CO2 (R00965, EC 4.1.1.23). Catalysed by orotidine-5'-phosphate decarboxylase: pyrF (NQ541_10170).

Pyrimidine ribonucleotide biosynthesis, UMP => UDP/UTP,CDP/CTP (module M00052, partly present):
Step 1: UMP <=> UDP. ATP + UMP <=> ADP + UDP (R00158, EC 2.7.4.22). Catalysed by uridylate kinase: pyrH (NQ541_08480).
Step 2: UDP <=> UTP. Reaction R00156. No gene is listed for this step.
Step 3: UTP => CTP. ATP + UTP + Ammonia <=> ADP + Orthophosphate + CTP (R00571, EC 6.3.4.2). Catalysed by CTP synthase: NQ541_08245. Alternatively: ATP + UTP + L-Glutamine + H2O <=> ADP + Orthophosphate + CTP + L-Glutamate (R00573, EC 6.3.4.2). Catalysed by CTP synthase: NQ541_08245.
Step 4: CTP <=> CDP. Reaction R00570. No gene is listed for this step.

Further reactions:
* dUTP => dUMP. dUTP + H2O <=> dUMP + Diphosphate (R02100, EC 3.6.1.23). Catalysed by dUTP diphosphatase: NQ541_04870.
* dUMP => dTMP. dUMP + 5,10-Methylenetetrahydrofolate <=> Dihydrofolate + dTMP (R02101, EC 2.1.1.45). Catalysed by thymidylate synthase: thyA (NQ541_09085).
* Uracil => UMP. UMP + Diphosphate <=> Uracil + 5-Phospho-alpha-D-ribose 1-diphosphate (R00966, EC 2.4.2.9). Catalysed by uracil phosphoribosyltransferase: upp (NQ541_12390).
* Uridine => UMP. ATP + Uridine <=> ADP + UMP (R00964, EC 2.7.1.48). Catalysed by uridine kinase: NQ541_05000.
* Uridine => UMP. UTP + Uridine <=> UDP + UMP (R00967). Catalysed by uridine kinase: NQ541_05000.
* Uridine => UMP. GTP + Uridine <=> GDP + UMP (R00968, EC 2.7.1.48). Catalysed by uridine kinase: NQ541_05000.
* Uridine => UMP. ITP + Uridine <=> IDP + UMP (R00970). Catalysed by uridine kinase: NQ541_05000.
* Uridine <=> Uracil. Uridine + Orthophosphate <=> Uracil + alpha-D-Ribose 1-phosphate (R01876, EC 2.4.2.2). Catalysed by pyrimidine-nucleoside phosphorylase: NQ541_06590.
* Uridine => UMP. dGTP + Uridine <=> dGDP + UMP (R01880). Catalysed by uridine kinase: NQ541_05000.
* Uridine => UMP. dTTP + Uridine <=> dTDP + UMP (R02097). Catalysed by uridine kinase: NQ541_05000.
* Uridine => UMP. dCTP + Uridine <=> dCDP + UMP (R02327). Catalysed by uridine kinase: NQ541_05000.
* Uridine => UMP. dUTP + Uridine <=> dUDP + UMP (R02332). Catalysed by uridine kinase: NQ541_05000.
* Deoxyuridine <=> Uracil. Deoxyuridine + Orthophosphate <=> Uracil + 2-Deoxy-D-ribose 1-phosphate (R02484, EC 2.4.2.2). Catalysed by pyrimidine-nucleoside phosphorylase: NQ541_06590.
* Thymidine <=> Thymine + 2-Deoxy-D-ribose 1-phosphate. Thymidine + Orthophosphate <=> Thymine + 2-Deoxy-D-ribose 1-phosphate (R01570, EC 2.4.2.2). Catalysed by pyrimidine-nucleoside phosphorylase: NQ541_06590.
* dTTP => dTMP. dTTP + H2O <=> dTMP + Diphosphate (R11323, EC 3.6.1.-). Catalysed by nucleoside triphosphate pyrophosphatase: NQ541_01355.
* UTP => UMP. UTP + H2O <=> UMP + Diphosphate (R00662, EC 3.6.1.-). Catalysed by nucleoside triphosphate pyrophosphatase: NQ541_01355.
* UTP => dUTP. UTP + Formate <=> dUTP + CO2 + H2O (R11635, EC 1.1.98.6). Catalysed by ribonucleoside-triphosphate reductase (formate): nrdD (NQ541_03870).
* CTP => CMP. CTP + H2O <=> CMP + Diphosphate (R00515, EC 3.6.1.-). Catalysed by nucleoside triphosphate pyrophosphatase: NQ541_01355.
* Cytosine <=> Cytidine. Cytidine + Orthophosphate <=> Cytosine + alpha-D-Ribose 1-phosphate (R02296, EC 2.4.2.2). Catalysed by pyrimidine-nucleoside phosphorylase: NQ541_06590.
* Cytidine => CMP. ATP + Cytidine <=> ADP + CMP (R00513, EC 2.7.1.48). Catalysed by uridine kinase: NQ541_05000.
* Cytidine => CMP. UTP + Cytidine <=> UDP + CMP (R00516). Catalysed by uridine kinase: NQ541_05000.
* CMP <=> CDP. ATP + CMP <=> ADP + CDP (R00512, EC 2.7.4.25). Catalysed by CMP/dCMP kinase: cmk (NQ541_05760).
* dCMP => dUMP. dCMP + H2O <=> dUMP + Ammonia (R01663, EC 3.5.4.12). Catalysed by dCMP deaminase: NQ541_12385.
* dCMP <=> dCDP. ATP + dCMP <=> ADP + dCDP (R01665, EC 2.7.4.25). Catalysed by CMP/dCMP kinase: cmk.
* Deoxycytidine => Deoxyuridine. Deoxycytidine + H2O <=> Deoxyuridine + Ammonia (R02485, EC 3.5.4.5). Catalysed by cytidine deaminase: NQ541_04175.
* Cytidine => CMP. GTP + Cytidine <=> GDP + CMP (R00517, EC 2.7.1.48). Catalysed by uridine kinase: NQ541_05000.
* Cytidine => CMP. dATP + Cytidine <=> dADP + CMP (R01548). Catalysed by uridine kinase: NQ541_05000.
* Cytidine => Uridine. Cytidine + H2O <=> Uridine + Ammonia (R01878, EC 3.5.4.5). Catalysed by cytidine deaminase: NQ541_04175.
* Cytidine => CMP. dGTP + Cytidine <=> dGDP + CMP (R02091). Catalysed by uridine kinase: NQ541_05000.
* Cytidine => CMP. dCTP + Cytidine <=> dCDP + CMP (R02371). Catalysed by uridine kinase: NQ541_05000.
* Cytidine => CMP. dUTP + Cytidine <=> dUDP + CMP (R02372). Catalysed by uridine kinase: NQ541_05000.
* CTP => dCTP. CTP + Formate <=> dCTP + CO2 + H2O (R11636, EC 1.1.98.6). Catalysed by ribonucleoside-triphosphate reductase (formate): nrdD.

Modules complete in this genome:
* De novo pyrimidine biosynthesis, glutamine (+ PRPP) => UMP (M00051)
